A KEGG organism pathway
Organism: Isosphaera pallida (Prokaryotes > Bacteria > Planctomycetota > Isosphaera)
Genes are placed on KEGG's reference pathway by orthology. The organism may not use every step.

## Reaction sequence 1 (genes listed for only part of it)
1) L-Glutamate => 4-Aminobutanoate. Reaction R00261. No gene is listed for this step.
2) 4-Aminobutanoate <=> Succinate semialdehyde. 4-Aminobutanoate + 2-Oxoglutarate <=> Succinate semialdehyde + L-Glutamate (R01648, EC 2.6.1.19). Catalysed by 4-aminobutyrate aminotransferase: Isop_2345.
3) Succinate semialdehyde => Succinate. Succinate semialdehyde + NAD+ + H2O <=> Succinate + NADH + H+ (R00713, EC 1.2.1.16). Catalysed by succinate-semialdehyde dehydrogenase / glutarate-semialdehyde dehydrogenase: Isop_2885. Alternatively: Succinate semialdehyde + NADP+ + H2O <=> Succinate + NADPH + H+ (R00714, EC 1.2.1.16, 1.2.1.79). Catalysed by succinate-semialdehyde dehydrogenase / glutarate-semialdehyde dehydrogenase: Isop_2885.

## Further reactions
* Acetyl-CoA <=> Acetoacetyl-CoA. 2 Acetyl-CoA <=> CoA + Acetoacetyl-CoA (R00238, EC 2.3.1.9). Catalysed by acetyl-CoA C-acetyltransferase: Isop_2748.
* Succinate <=> Fumarate. Quinone + Succinate <=> Hydroquinone + Fumarate (R02164, EC 1.3.5.1). Catalysed by succinate dehydrogenase flavoprotein subunit: Isop_0438; succinate dehydrogenase iron-sulfur subunit: Isop_0439; succinate dehydrogenase cytochrome b subunit: Isop_0437.
* Pyruvate => Acetyl-CoA. Acetyl-CoA + Formate <=> CoA + Pyruvate (R00212, EC 2.3.1.54). Catalysed by formate C-acetyltransferase: Isop_1388.
* Pyruvate => (S)-2-Acetolactate. (S)-2-Acetolactate + CO2 <=> 2 Pyruvate (R00226, EC 2.2.1.6). Catalysed by acetolactate synthase I/II/III large subunit: Isop_2596, Isop_0933; acetolactate synthase I/III small subunit: Isop_0284.
* Crotonoyl-CoA <=> (S)-3-Hydroxybutanoyl-CoA. (S)-3-Hydroxybutanoyl-CoA <=> Crotonoyl-CoA + H2O (R03026, EC 4.2.1.150). Catalysed by short-chain-enoyl-CoA hydratase: Isop_1169.
* (S)-3-Hydroxybutanoyl-CoA <=> Acetoacetyl-CoA. (S)-3-Hydroxybutanoyl-CoA + NADP+ <=> Acetoacetyl-CoA + NADPH + H+ (R01976, EC 1.1.1.157). Catalysed by 3-hydroxybutyryl-CoA dehydrogenase: Isop_2469.
* (R)-3-Hydroxybutanoyl-CoA <=> Crotonoyl-CoA. (R)-3-Hydroxybutanoyl-CoA <=> Crotonoyl-CoA + H2O (R03027, EC 4.2.1.55). Catalysed by 3-hydroxybutyryl-CoA dehydratase: Isop_0807.
* 4-Hydroxybutanoic acid <=> Succinate semialdehyde. 4-Hydroxybutanoic acid + NAD+ <=> Succinate semialdehyde + NADH + H+ (R01644, EC 1.1.1.61). Catalysed by 4-hydroxybutyrate dehydrogenase: Isop_0941.
* Glutaconyl-1-CoA => Crotonoyl-CoA. Glutaconyl-1-CoA <=> Crotonoyl-CoA + CO2 (R03028, EC 1.3.8.6, 7.2.4.5). Catalysed by carboxybiotin decarboxylase: Isop_1585; glutaconyl-CoA/methylmalonyl-CoA decarboxylase subunit gamma: Isop_1586.

This pathway is Butanoate metabolism - Isosphaera pallida.
KEGG pathway ipa00650
Class: Metabolism > Carbohydrate metabolism
